MapMan bin: Multi-process regulation > calcium-dependent signalling > CBL-CIPK calcium sensor and kinase complex
Species: Musa acuminata
Database: MapMan bin assignment (PLAZA 5.0)
Identifier: 27.7.6
Parent bin: Multi-process regulation > calcium-dependent signalling
Child terms with annotated genes: Multi-process regulation > calcium-dependent signalling > CBL-CIPK calcium sensor and kinase complex > calcium sensor (CBL) (11); Multi-process regulation > calcium-dependent signalling > CBL-CIPK calcium sensor and kinase complex > CBL-dependent protein kinase (CIPK) (43)

Multi-process regulation > calcium-dependent signalling > CBL-CIPK calcium sensor and kinase complex > calcium sensor (CBL) (11):
Ma01_g07290, Ma01_g07300, Ma03_g03150, Ma03_g33560, Ma04_g08240, Ma04_g09250, Ma04_g32930, Ma04_g36580, Ma05_g15980, Ma09_g12450, Ma10_g00110

Multi-process regulation > calcium-dependent signalling > CBL-CIPK calcium sensor and kinase complex > CBL-dependent protein kinase (CIPK) (43):
Ma01_g00940, Ma01_g17400, Ma02_g19290, Ma02_g20690, Ma03_g04560, Ma03_g09190, Ma03_g14540, Ma04_g08130, Ma04_g13390, Ma04_g15200, Ma04_g29510, Ma04_g38110, Ma05_g04240, Ma05_g10060, Ma05_g31970, Ma06_g10260, Ma06_g16020, Ma06_g26140, Ma06_g26990, Ma06_g28510, Ma07_g05310, Ma07_g13740, Ma07_g16300, Ma07_g17570, Ma07_g23010,
Ma07_g23630, Ma07_g26710, Ma07_g29120, Ma08_g01630, Ma08_g02810, Ma08_g10700, Ma08_g22070, Ma08_g27960, Ma09_g04710, Ma09_g06210, Ma09_g12900, Ma10_g20790, Ma10_g21490, Ma10_g23930, Ma10_g23940, Ma11_g04530, Ma11_g18370, Ma11_g19310
